# Ubiquinone and other terpenoid-quinone biosynthesis - Helianthus annuus (common sunflower)
KEGG pathway han00130
Organism: Helianthus annuus (common sunflower) (Eukaryotes > Plants > Eudicots > Daisy family)
The steps and any description are KEGG's general ones. This genome's genes are matched to them by orthology.
Class: Metabolism > Metabolism of cofactors and vitamins

Tocopherol/tocotorienol biosynthesis, homogentisate + phytyl/geranylgeranyl-PP => tocopherol/tocotorienol (module M00112, complete in this genome):
(1) Phytyl diphosphate + Homogentisate => 2-Methyl-6-phytylquinol. Phytyl diphosphate + Homogentisate <=> 2-Methyl-6-phytylquinol + Diphosphate + CO2 (R07500, EC 2.5.1.115). Catalysed by homogentisate phytyltransferase / homogentisate geranylgeranyltransferase: 110875595, 110877485, 110883007, 110883031, 110886147, 110894007, 110901342, 110901343.
(2) 2-Methyl-6-phytylquinol => 2,3-Dimethyl-5-phytylquinol. 2-Methyl-6-phytylquinol + S-Adenosyl-L-methionine <=> 2,3-Dimethyl-5-phytylquinol + S-Adenosyl-L-homocysteine (R07501, EC 2.1.1.295). Catalysed by MPBQ/MSBQ methyltransferase: 110865372, 110937001.
(3) 2,3-Dimethyl-5-phytylquinol <=> gamma-Tocopherol (R07502, EC 5.5.1.24). Catalysed by tocopherol cyclase: 110873807.
(4) gamma-Tocopherol => alpha-Tocopherol. S-Adenosyl-L-methionine + gamma-Tocopherol <=> S-Adenosyl-L-homocysteine + alpha-Tocopherol (R07236, EC 2.1.1.95). Catalysed by tocopherol O-methyltransferase: 110872346, 110872347, 110890669.
(5) From the product of step 1: 2-Methyl-6-phytylquinol <=> delta-Tocopherol (R07503, EC 5.5.1.24). Catalysed by tocopherol cyclase: 110873807.
(6) delta-Tocopherol => beta-Tocopherol. delta-Tocopherol + S-Adenosyl-L-methionine <=> beta-Tocopherol + S-Adenosyl-L-homocysteine (R07504, EC 2.1.1.95). Catalysed by tocopherol O-methyltransferase: 110872346, 110872347, 110890669.
(7) From the substrate of step 1: Geranylgeranyl diphosphate + Homogentisate => 6-Geranylgeranyl-2-methylbenzene-1,4-diol. Geranylgeranyl diphosphate + Homogentisate <=> Diphosphate + 6-Geranylgeranyl-2-methylbenzene-1,4-diol + CO2 (R10708, EC 2.5.1.116). Catalysed by homogentisate phytyltransferase / homogentisate geranylgeranyltransferase: 110875595, 110877485, 110883007, 110883031, 110886147, 110894007, 110901342, 110901343.
(8) 6-Geranylgeranyl-2-methylbenzene-1,4-diol => 6-Geranylgeranyl-2,3-dimethylbenzene-1,4-diol. S-Adenosyl-L-methionine + 6-Geranylgeranyl-2-methylbenzene-1,4-diol <=> S-Adenosyl-L-homocysteine + 6-Geranylgeranyl-2,3-dimethylbenzene-1,4-diol (R10710, EC 2.1.1.295). Catalysed by MPBQ/MSBQ methyltransferase: 110865372, 110937001.
(9) 6-Geranylgeranyl-2,3-dimethylbenzene-1,4-diol => gamma-Tocotrienol. gamma-Tocotrienol <=> 6-Geranylgeranyl-2,3-dimethylbenzene-1,4-diol (R10624, EC 5.5.1.24). Catalysed by tocopherol cyclase: 110873807.
(10) gamma-Tocotrienol => alpha-Tocotrienol. S-Adenosyl-L-methionine + gamma-Tocotrienol <=> S-Adenosyl-L-homocysteine + alpha-Tocotrienol (R10491, EC 2.1.1.95). Catalysed by tocopherol O-methyltransferase: 110872346, 110872347, 110890669.
(11) From the product of step 7: 6-Geranylgeranyl-2-methylbenzene-1,4-diol => delta-Tocotrienol. delta-Tocotrienol <=> 6-Geranylgeranyl-2-methylbenzene-1,4-diol (R10623, EC 5.5.1.24). Catalysed by tocopherol cyclase: 110873807.
(12) delta-Tocotrienol => beta-Tocotrienol. S-Adenosyl-L-methionine + delta-Tocotrienol <=> S-Adenosyl-L-homocysteine + beta-Tocotrienol (R10492, EC 2.1.1.95). Catalysed by tocopherol O-methyltransferase: 110872346, 110872347, 110890669.

Phylloquinone biosynthesis, chorismate (+ phytyl-PP) => phylloquinol (module M00932, complete in this genome):
(1) Chorismate <=> Isochorismate (R01717, EC 5.4.4.2). Catalysed by menaquinone-specific isochorismate synthase: 110907858; isochorismate synthase / 2-succinyl-5-enolpyruvyl-6-hydroxy-3-cyclohexene-1-carboxylate synthase / 2-succinyl-6-hydroxy-2,4-cyclohexadiene-1-carboxylate synthase / o-succinylbenzoate synthase: 110914946.
(2) Isochorismate => 2-Succinyl-5-enolpyruvyl-6-hydroxy-3-cyclohexene-1-carboxylate. Isochorismate + 2-Oxoglutarate <=> 2-Succinyl-5-enolpyruvyl-6-hydroxy-3-cyclohexene-1-carboxylate + CO2 (R08165, EC 2.2.1.9). Catalysed by isochorismate synthase / 2-succinyl-5-enolpyruvyl-6-hydroxy-3-cyclohexene-1-carboxylate synthase / 2-succinyl-6-hydroxy-2,4-cyclohexadiene-1-carboxylate synthase / o-succinylbenzoate synthase: 110914946.
(3) 2-Succinyl-5-enolpyruvyl-6-hydroxy-3-cyclohexene-1-carboxylate => (1R,6R)-6-Hydroxy-2-succinylcyclohexa-2,4-diene-1-carboxylate. 2-Succinyl-5-enolpyruvyl-6-hydroxy-3-cyclohexene-1-carboxylate <=> (1R,6R)-6-Hydroxy-2-succinylcyclohexa-2,4-diene-1-carboxylate + Pyruvate (R08166, EC 4.2.99.20). Catalysed by isochorismate synthase / 2-succinyl-5-enolpyruvyl-6-hydroxy-3-cyclohexene-1-carboxylate synthase / 2-succinyl-6-hydroxy-2,4-cyclohexadiene-1-carboxylate synthase / o-succinylbenzoate synthase: 110914946.
(4) (1R,6R)-6-Hydroxy-2-succinylcyclohexa-2,4-diene-1-carboxylate => 2-Succinylbenzoate. 2-Succinylbenzoate + H2O <=> (1R,6R)-6-Hydroxy-2-succinylcyclohexa-2,4-diene-1-carboxylate (R04031, EC 4.2.1.113). Catalysed by isochorismate synthase / 2-succinyl-5-enolpyruvyl-6-hydroxy-3-cyclohexene-1-carboxylate synthase / 2-succinyl-6-hydroxy-2,4-cyclohexadiene-1-carboxylate synthase / o-succinylbenzoate synthase: 110914946.
(5) 2-Succinylbenzoate => 2-Succinylbenzoyl-CoA. ATP + 2-Succinylbenzoate + CoA <=> AMP + Diphosphate + 2-Succinylbenzoyl-CoA (R04030, EC 6.2.1.26). Catalysed by o-succinylbenzoate---CoA ligase: 110937216.
(6) 2-Succinylbenzoyl-CoA <=> 1,4-Dihydroxy-2-naphthoyl-CoA. 2-Succinylbenzoyl-CoA <=> 1,4-Dihydroxy-2-naphthoyl-CoA + H2O (R07263, EC 4.1.3.36). Catalysed by naphthoate synthase: 110871684.
(7) 1,4-Dihydroxy-2-naphthoyl-CoA => 1,4-Dihydroxy-2-naphthoate. 1,4-Dihydroxy-2-naphthoyl-CoA + H2O <=> 1,4-Dihydroxy-2-naphthoate + CoA (R07262, EC 3.1.2.28). Catalysed by 1,4-dihydroxy-2-naphthoyl-CoA hydrolase: 110941223.
(8) 1,4-Dihydroxy-2-naphthoate => 2-Carboxy-1,4-naphthoquinone. Reaction R12254. No gene is listed for this step.
(9) 2-Carboxy-1,4-naphthoquinone + Phytyl diphosphate => 2-Phytyl-1,4-naphthoquinone. Phytyl diphosphate + 2-Carboxy-1,4-naphthoquinone <=> 2-Phytyl-1,4-naphthoquinone + Diphosphate + CO2 (R12255, EC 2.5.1.130). Catalysed by 2-carboxy-1,4-naphthoquinone phytyltransferase: 110885784.
(10) 2-Phytyl-1,4-naphthoquinone => Demethylphylloquinol. 2-Phytyl-1,4-naphthoquinone + NADPH + H+ <=> Demethylphylloquinol + NADP+ (R11061, EC 1.6.5.12). Catalysed by demethylphylloquinone reductase: 110873719.
(11) Demethylphylloquinol => Phylloquinol. Demethylphylloquinol + S-Adenosyl-L-methionine <=> Phylloquinol + S-Adenosyl-L-homocysteine (R04994, EC 2.1.1.329). Catalysed by demethylphylloquinol methyltransferase: 110895055.

Plastoquinone biosynthesis, homogentisate + solanesyl-PP => plastoquinol (module M00933, complete in this genome):
(1) Homogentisate + all-trans-Nonaprenyl diphosphate => 2-Methyl-6-solanyl-1,4-benzoquinol. Homogentisate + all-trans-Nonaprenyl diphosphate <=> 2-Methyl-6-solanyl-1,4-benzoquinol + Diphosphate + CO2 (R08782, EC 2.5.1.117). Catalysed by homogentisate solanesyltransferase: 110898146.
(2) 2-Methyl-6-solanyl-1,4-benzoquinol => Plastoquinol-9. S-Adenosyl-L-methionine + 2-Methyl-6-solanyl-1,4-benzoquinol <=> S-Adenosyl-L-homocysteine + Plastoquinol-9 (R10709, EC 2.1.1.295). Catalysed by MPBQ/MSBQ methyltransferase: 110865372, 110937001.

Ubiquinone biosynthesis, eukaryotes, 4-hydroxybenzoate + polyprenyl-PP => ubiquinone (module M00128, partly present):
(1) 4-Hydroxybenzoate + all-trans-Polyprenyl diphosphate => 4-Hydroxy-3-polyprenylbenzoate. all-trans-Polyprenyl diphosphate + 4-Hydroxybenzoate <=> 4-Hydroxy-3-polyprenylbenzoate + Diphosphate (R05000, EC 2.5.1.39). Catalysed by 4-hydroxybenzoate polyprenyltransferase: 110889957.
(2) 4-Hydroxy-3-polyprenylbenzoate => 3,4-Dihydroxy-5-polyprenylbenzoate. 4-Hydroxy-3-polyprenylbenzoate + 2 Reduced [2Fe-2S] ferredoxin + Oxygen + 2 H+ <=> 3,4-Dihydroxy-5-polyprenylbenzoate + 2 Oxidized [2Fe-2S] ferredoxin + H2O (R08770, EC 1.14.15.45). Catalysed by 4-hydroxy-3-polyprenylbenzoate 5-hydroxylase / 2-methoxy-6-polyprenylphenol 4-hydroxylase: 110883809.
(3) 3,4-Dihydroxy-5-polyprenylbenzoate => 3-Methoxy-4-hydroxy-5-polyprenylbenzoate. 3,4-Dihydroxy-5-polyprenylbenzoate + S-Adenosyl-L-methionine <=> 3-Methoxy-4-hydroxy-5-polyprenylbenzoate + S-Adenosyl-L-homocysteine (R08771, EC 2.1.1.114). Catalysed by polyprenyldihydroxybenzoate methyltransferase / 3-demethylubiquinol 3-O-methyltransferase: 110885947, 110894738.
(4) 3-Methoxy-4-hydroxy-5-polyprenylbenzoate => 2-Polyprenyl-6-methoxyphenol. Reaction R08772. No gene is listed for this step.
(5) 2-Polyprenyl-6-methoxyphenol => 2-Methoxy-6-all-trans-polyprenyl-1,4-benzoquinol. 2-Polyprenyl-6-methoxyphenol + 2 Reduced [2Fe-2S] ferredoxin + Oxygen + 2 H+ <=> 2-Methoxy-6-all-trans-polyprenyl-1,4-benzoquinol + 2 Oxidized [2Fe-2S] ferredoxin + H2O (R13426, EC 1.14.15.46). Catalysed by 4-hydroxy-3-polyprenylbenzoate 5-hydroxylase / 2-methoxy-6-polyprenylphenol 4-hydroxylase: 110883809.
(6) 2-Methoxy-6-all-trans-polyprenyl-1,4-benzoquinol => 5-Methoxy-2-methyl-3-(all-trans-polyprenyl)benzene-1,4-diol. S-Adenosyl-L-methionine + 2-Methoxy-6-all-trans-polyprenyl-1,4-benzoquinol <=> S-Adenosyl-L-homocysteine + 5-Methoxy-2-methyl-3-(all-trans-polyprenyl)benzene-1,4-diol (R09737, EC 2.1.1.201). Catalysed by 2-methoxy-6-polyprenyl-1,4-benzoquinol methylase: 110865557, 110940315.
(7) 5-Methoxy-2-methyl-3-(all-trans-polyprenyl)benzene-1,4-diol <=> 2-Polyprenyl-3-methyl-6-methoxy-1,4-benzoquinone. Reaction R13456. No gene is listed for this step.
(8) 2-Polyprenyl-3-methyl-6-methoxy-1,4-benzoquinone => 2-Polyprenyl-3-methyl-5-hydroxy-6-methoxy-1,4-benzoquinone. Reaction R13408. No gene is listed for this step.
(9) 2-Polyprenyl-3-methyl-5-hydroxy-6-methoxy-1,4-benzoquinone <=> Ubiquinone. 2-Polyprenyl-3-methyl-5-hydroxy-6-methoxy-1,4-benzoquinone + S-Adenosyl-L-methionine <=> Ubiquinone + S-Adenosyl-L-homocysteine (R08781, EC 2.1.1.64). Catalysed by polyprenyldihydroxybenzoate methyltransferase / 3-demethylubiquinol 3-O-methyltransferase: 110885947, 110894738.

Further reactions:
  Phylloquinone => Phylloquinol. Phylloquinone + NADH + H+ <=> Phylloquinol + NAD+ (R03816, EC 1.6.5.2). Catalysed by NAD(P)H dehydrogenase (quinone): 110869287, 110873647, 110873649, 110873650, 110878903, 110895363, 110929660, 110942041.
  Menaquinone => Menaquinol. Menaquinone + H+ + NADH <=> Menaquinol + NAD+ (R02964, EC 1.6.5.2). Catalysed by NAD(P)H dehydrogenase (quinone): 110869287, 110873647, 110873649, 110873650, 110878903, 110895363, 110929660, 110942041.
  L-Tyrosine => 3-(4-Hydroxyphenyl)pyruvate. L-Tyrosine + 2-Oxoglutarate <=> 3-(4-Hydroxyphenyl)pyruvate + L-Glutamate (R00734, EC 2.6.1.5). Catalysed by tyrosine aminotransferase: 110885705, 110897482, 110922226, 110925732.
  3-(4-Hydroxyphenyl)pyruvate => Homogentisate. 3-(4-Hydroxyphenyl)pyruvate + Oxygen <=> Homogentisate + CO2 (R02521, EC 1.13.11.27). Catalysed by 4-hydroxyphenylpyruvate dioxygenase: 110904207, 110926910.
  4-Coumarate => p-Coumaroyl-CoA. ATP + 4-Coumarate + CoA <=> AMP + Diphosphate + p-Coumaroyl-CoA (R01616, EC 6.2.1.12). Catalysed by 4-coumarate--CoA ligase: 110868910, 110871623, 110879885, 110879886, 110880015, 110881739, 110889159, 110894265, 110895116, 110898705, 110905173, 110927031, 110927032, 110930117, 110941638, 110941651, 110941926.
  2-Hexaprenyl-3-methyl-5-hydroxy-6-methoxy-1,4-benzoquinone => Ubiquinone. 2-Hexaprenyl-3-methyl-5-hydroxy-6-methoxy-1,4-benzoquinone + S-Adenosyl-L-methionine <=> Ubiquinone-6 + S-Adenosyl-L-homocysteine (R02175, EC 2.1.1.64). Catalysed by polyprenyldihydroxybenzoate methyltransferase / 3-demethylubiquinol 3-O-methyltransferase: 110885947, 110894738.
  trans-Cinnamate => 4-Coumarate. trans-Cinnamate + [Reduced NADPH---hemoprotein reductase] + Oxygen <=> 4-Coumarate + [Oxidized NADPH---hemoprotein reductase] + H2O (R02253, EC 1.14.14.91). Catalysed by trans-cinnamate 4-monooxygenase: 110865806, 110867747, 110873368.
  S-Adenosyl-L-methionine + 3-Demethylubiquinone-9 <=> S-Adenosyl-L-homocysteine + Ubiquinone-9 (R07235, EC 2.1.1.64). Catalysed by polyprenyldihydroxybenzoate methyltransferase / 3-demethylubiquinol 3-O-methyltransferase: 110885947, 110894738.
  2-Polyprenyl-6-methoxyphenol + Oxygen <=> 2-Polyprenyl-6-methoxy-1,4-benzoquinone + H2O (R08773, EC 1.14.13.-). Catalysed by 4-hydroxy-3-polyprenylbenzoate 5-hydroxylase / 2-methoxy-6-polyprenylphenol 4-hydroxylase: 110883809.
  2-Polyprenyl-6-methoxy-1,4-benzoquinone + S-Adenosyl-L-methionine <=> 2-Polyprenyl-3-methyl-6-methoxy-1,4-benzoquinone + S-Adenosyl-L-homocysteine (R08774). Catalysed by 2-methoxy-6-polyprenyl-1,4-benzoquinol methylase: 110865557, 110940315.

Modules complete in this genome:
  Tocopherol/tocotorienol biosynthesis, homogentisate + phytyl/geranylgeranyl-PP => tocopherol/tocotorienol (M00112)
  Phylloquinone biosynthesis, chorismate (+ phytyl-PP) => phylloquinol (M00932)
  Plastoquinone biosynthesis, homogentisate + solanesyl-PP => plastoquinol (M00933)
